Organism: Homo sapiens
Evidence: text mining, prediction, high-throughput screens or automatic expansion of pathway diagrams; not curated as such by hand

Text-mined or predicted regulation:
- Transcription factors without a cited paper, each regulates transcription of [this gene product]: CEBPA, CTCF, FOXA1, GATA3, HNF4A, STAT1, TFAP2C [PAZAR, DoRothEA confidence D]; TAF1 [ENCODE-proximal]

Intercellular roles and location: intracellular

Target: SOWAHC
Identifier: Q53LP3
Protein name: Ankyrin repeat domain-containing protein SOWAHC